Glycolate biosynthesis in Vibrio algicola

Class: Organic acid metabolism. Proteins placed by automatic annotation (unreviewed entries).

Sub-pathway: glycolate from 2-phosphoglycolate
Step 1 of 1: phosphoglycolate phosphatase (EC 3.1.3.18). Genes: GFB47_10740 (A0A5Q0TFC0)
  2-phosphoglycolate + H2O = glycolate + phosphate [RHEA:14369]
